UMP biosynthesis via salvage pathway in Campylobacter pinnipediorum subsp. caledonicus

Class: Pyrimidine metabolism. Proteins placed by automatic annotation (unreviewed entries).

Sub-pathway: UMP from uracil
Step 1 of 1: uracil phosphoribosyltransferase (EC 2.4.2.9). Genes: upp (CPIN18021_0509, A0A1S6U6H5)
  UMP + diphosphate = 5-phospho-alpha-D-ribose 1-diphosphate + uracil [RHEA:13017]
